Carbohydrate-active enzymes of one genome, by CAZy family (locus or protein name [GenBank protein]).
Glycoside Hydrolases (GH) in 38 proteins; GlycosylTransferases (GT) in 48 proteins; Polysaccharide Lyases (PL) in 2 proteins; Carbohydrate Esterases (CE) in 3 proteins; Carbohydrate-Binding Modules (CBM) in 7 proteins

GH1
  MQ083_01840 [WHQ14577.1]
GH2
  MQ083_07425 [WHQ15586.1]
  MQ083_01590 (UidA) [WHQ14533.1]
GH3
  MQ083_00100 [WHQ14273.1]
  MQ083_02350 [WHQ14669.1]
  MQ083_05045 (BglX) [WHQ15137.1]
  MQ083_07755 (NagZ) [WHQ15647.1]
GH4
  MQ083_01640 [WHQ14541.1]
  MQ083_07500 [WHQ15601.1]
GH8
  MQ083_18055 (BcsZ) [WHQ14109.1]
GH13
  MQ083_08715 [WHQ15970.1]
GH18+GH18
  MQ083_08790 [WHQ15835.1]
GH20
  MQ083_03835 [WHQ15935.1]
GH23
  MQ083_15300 (SltY) [WHQ16037.1]
  MQ083_13170 [WHQ13225.1]
  MQ083_13980 (MltF) [WHQ13367.1]
  MQ083_16690 (MltC) [WHQ13858.1]
  MQ083_03585 [WHQ14879.1]
  MQ083_09260 [WHQ12532.1]
GH23+CBM50+CBM50
  MQ083_02570 (MltD) [WHQ14700.1]
GH33
  MQ083_11360 (fragment) [WHQ12899.1]
  MQ083_11355 (fragment) [WHQ12898.1]
GH73
  MQ083_11445 (FlgJ) [WHQ12915.1]
GH77
  MQ083_17695 (MalQ) [WHQ14040.1]
GH102
  MQ083_14455 (MltA) [WHQ13457.1]
GH103
  MQ083_04425 (MltB) [WHQ15023.1]
GH105
  MQ083_04290 [WHQ14999.1]
GH108
  MQ083_06725 [WHQ15454.1]
  MQ083_10850 [WHQ12815.1]
  MQ083_08975 [WHQ15868.1]
GH154
  MQ083_04305 [WHQ15002.1]
GH186
  MQ083_11845 [WHQ16006.1]
GHnc
  MQ083_01140 [WHQ14450.1]
  MQ083_18925 [WHQ16103.1]
  MQ083_06365 (MltG) [WHQ15387.1]
GT2
  MQ083_07445 [WHQ15590.1]
  MQ083_11650 [WHQ12949.1]
  MQ083_07360 [WHQ15573.1]
  MQ083_11840 (MdoH) [WHQ12986.1]
  MQ083_07410 [WHQ15583.1]
  MQ083_00215 [WHQ14296.1]
  MQ083_18065 (BcsA) [WHQ14111.1]
  MQ083_11660 [WHQ12951.1]
  MQ083_13455 [WHQ13280.1]
  MQ083_11015 (ArnC) [WHQ12843.1]
GT4
  MQ083_10290 [WHQ12715.1]
  MQ083_07355 [WHQ15572.1]
  MQ083_11645 [WHQ12948.1]
  MQ083_00250 [WHQ14303.1]
  MQ083_07350 [WHQ15571.1]
  MQ083_11640 [WHQ12947.1]
  MQ083_00255 [WHQ14304.1]
  MQ083_00225 [WHQ14298.1]
  MQ083_00230 [WHQ14299.1]
  MQ083_11635 [WHQ12946.1]
  MQ083_00245 [WHQ14302.2]
GT5
  MQ083_17720 (GlgA) [WHQ14045.1]
GT9
  MQ083_00235 (RfaQ) [WHQ14300.1]
  MQ083_00265 (RfaC) [WHQ14306.1]
  MQ083_00270 (RfaF) [WHQ14307.1]
GT19
  MQ083_14300 (LpxB) [WHQ13426.1]
GT25
  MQ083_05540 [WHQ15228.1]
  MQ083_05535 [WHQ15227.1]
GT26
  MQ083_00425 (RffM) [WHQ14337.1]
GT28
  MQ083_14825 (MurG) [WHQ13523.1]
GT30
  MQ083_00220 (WaaA) [WHQ14297.1]
GT35
  MQ083_17690 (MalP) [WHQ14039.1]
  MQ083_03465 (GlgP) [WHQ14855.1]
  MQ083_17725 (GlgP) [WHQ16058.1]
GT51
  MQ083_15355 (MtgA) [WHQ13615.1]
  MQ083_14555 (MrcB) [WHQ13473.1]
  MQ083_17515 (MrcA) [WHQ14007.1]
GT52
  MQ083_11610 [WHQ12941.1]
GT56
  MQ083_00415 [WHQ14335.1]
GT73
  MQ083_05055 [WHQ15139.1]
GT82
  MQ083_11580 [WHQ12936.1]
GT83
  MQ083_11000 (ArnT) [WHQ12840.1]
GT119
  MQ083_14830 (FtsW) [WHQ16031.1]
  MQ083_03635 (MrdB) [WHQ14889.1]
GT120
  MQ083_00420 (WzyE) [WHQ14336.1]
GT121
  MQ083_00260 [WHQ14305.1]
GT134
  MQ083_11655 [WHQ12950.1]
GTnc
  MQ083_11735 [WHQ12966.1]
PL8
  MQ083_02095 [WHQ14622.1]
  MQ083_02090 [WHQ14621.1]
CE9
  MQ083_03805 (NagA) [WHQ14915.1]
  MQ083_04285 (NagA) [WHQ14998.1]
CE11
  MQ083_14795 (LpxC) [WHQ13518.1]
CBM34+GH13
  MQ083_12830 (MalZ) [WHQ13163.1]
CBM48+GH13
  MQ083_17710 (GlgX) [WHQ14043.1]
  MQ083_17705 (GlgB) [WHQ14042.1]
CBM50
  MQ083_02295 (NlpD) [WHQ15923.1]
  MQ083_09920 (MepM) [WHQ12649.1]
CBM50+CBM50
  MQ083_16265 (AmiB) [WHQ16046.1]

This is Edwardsiella anguillarum R17-63.